Glutathione metabolism in Cephalotus follicularis

Class: Sulfur metabolism. Proteins placed by automatic annotation (unreviewed entries).

Member: glutathione gamma-glutamate hydrolase (EC 3.4.19.13); gamma-glutamyltransferase (EC 2.3.2.2). Genes: CFOL_v3_05691 (A0A1Q3B2C5)
  glutathione + H2O = L-cysteinylglycine + L-glutamate [RHEA:28807]
  an N-terminal (5-L-glutamyl)-[peptide] + an alpha-amino acid = 5-L-glutamyl amino acid + an N-terminal L-alpha-aminoacyl-[peptide] [RHEA:23904]
  an S-substituted glutathione + H2O = an S-substituted L-cysteinylglycine + L-glutamate [RHEA:59468]
Member: glutathione gamma-glutamate hydrolase (EC 3.4.19.13); gamma-glutamyltransferase (EC 2.3.2.2). Genes: CFOL_v3_28097 (A0A1Q3CWV7)
  glutathione + H2O = L-cysteinylglycine + L-glutamate [RHEA:28807]
  an S-substituted glutathione + H2O = an S-substituted L-cysteinylglycine + L-glutamate [RHEA:59468]
  an N-terminal (5-L-glutamyl)-[peptide] + an alpha-amino acid = 5-L-glutamyl amino acid + an N-terminal L-alpha-aminoacyl-[peptide] [RHEA:23904]
